UDP-alpha-D-glucuronate biosynthesis in Candidatus Nitrosotalea okcheonensis

Class: Nucleotide-sugar biosynthesis. Proteins placed by automatic annotation (unreviewed entries).

Sub-pathway: UDP-alpha-D-glucuronate from UDP-alpha-D-glucose
Step 1 of 1: UDP-glucose 6-dehydrogenase (EC 1.1.1.22). Genes: NCS_30161 (A0A2H1FHS6)
  UDP-alpha-D-glucose + 2 NAD(+) + H2O = UDP-alpha-D-glucuronate + 2 NADH + 3 H(+) [RHEA:23596]
